A KEGG organism pathway
Organism: Anaerohalosphaera lusitana (Prokaryotes > Bacteria > Planctomycetota > Anaerohalosphaera)
Genes are placed on KEGG's reference pathway by orthology. The organism may not use every step.

## Reaction sequence 1 (genes listed for only part of it)
Step 1: UDP-N-acetyl-alpha-D-glucosamine => UDP-3-O-(3-hydroxytetradecanoyl)-N-acetylglucosamine. (3R)-3-Hydroxytetradecanoyl-[acyl-carrier protein] + UDP-N-acetyl-alpha-D-glucosamine <=> Acyl-carrier protein + UDP-3-O-(3-hydroxytetradecanoyl)-N-acetylglucosamine (R04567, EC 2.3.1.129). Catalysed by UDP-N-acetylglucosamine acyltransferase: lpxA (STSP2_00481).
Step 2: UDP-3-O-(3-hydroxytetradecanoyl)-N-acetylglucosamine => UDP-3-O-(3-hydroxytetradecanoyl)-D-glucosamine. UDP-3-O-(3-hydroxytetradecanoyl)-N-acetylglucosamine + H2O <=> UDP-3-O-(3-hydroxytetradecanoyl)-D-glucosamine + Acetate (R04587, EC 3.5.1.108). Catalysed by UDP-3-O-[3-hydroxymyristoyl] N-acetylglucosamine deacetylase / 3-hydroxyacyl-[acyl-carrier-protein] dehydratase: lpxC (STSP2_00480).
Step 3: UDP-3-O-(3-hydroxytetradecanoyl)-D-glucosamine => UDP-2,3-bis(3-hydroxytetradecanoyl)glucosamine. UDP-3-O-(3-hydroxytetradecanoyl)-D-glucosamine + (3R)-3-Hydroxytetradecanoyl-[acyl-carrier protein] <=> UDP-2,3-bis(3-hydroxytetradecanoyl)glucosamine + Acyl-carrier protein (R04550, EC 2.3.1.191). Catalysed by UDP-3-O-[3-hydroxymyristoyl] glucosamine N-acyltransferase: lpxD_1 (STSP2_00479), lpxD_2 (STSP2_02243).
Step 4: UDP-2,3-bis(3-hydroxytetradecanoyl)glucosamine => Lipid X. UDP-2,3-bis(3-hydroxytetradecanoyl)glucosamine + H2O <=> UMP + Lipid X (R04549, EC 3.6.1.54). Catalysed by UDP-2,3-diacylglucosamine hydrolase: STSP2_03329; UDP-2,3-diacylglucosamine hydrolase: STSP2_02242.
Step 5: UDP-2,3-bis(3-hydroxytetradecanoyl)glucosamine + Lipid X => Lipid A disaccharide. UDP-2,3-bis(3-hydroxytetradecanoyl)glucosamine + Lipid X <=> UDP + Lipid A disaccharide (R04606, EC 2.4.1.182). Catalysed by lipid-A-disaccharide synthase: lpxB (STSP2_03393).
Step 6: Lipid A disaccharide => 2,3,2'3'-Tetrakis(3-hydroxytetradecanoyl)-D-glucosaminyl-1,6-beta-D-glucosamine 1,4'-bisphosphate. ATP + Lipid A disaccharide <=> ADP + 2,3,2'3'-Tetrakis(3-hydroxytetradecanoyl)-D-glucosaminyl-1,6-beta-D-glucosamine 1,4'-bisphosphate (R04657, EC 2.7.1.130). Catalysed by tetraacyldisaccharide 4'-kinase: lpxK (STSP2_02129).
Step 7: 2,3,2'3'-Tetrakis(3-hydroxytetradecanoyl)-D-glucosaminyl-1,6-beta-D-glucosamine 1,4'-bisphosphate => 3-Deoxy-D-manno-octulosonyl-lipid IV(A). 2,3,2'3'-Tetrakis(3-hydroxytetradecanoyl)-D-glucosaminyl-1,6-beta-D-glucosamine 1,4'-bisphosphate + CMP-3-deoxy-D-manno-octulosonate <=> 3-Deoxy-D-manno-octulosonyl-lipid IV(A) + CMP (R04658, EC 2.4.99.12). Catalysed by 3-deoxy-D-manno-octulosonic-acid transferase: waaA (STSP2_01842).
Step 8: 3-Deoxy-D-manno-octulosonyl-lipid IV(A) => KDO2-lipid IVA. 3-Deoxy-D-manno-octulosonyl-lipid IV(A) + CMP-3-deoxy-D-manno-octulosonate <=> KDO2-lipid IVA + CMP (R05074, EC 2.4.99.13). Catalysed by 3-deoxy-D-manno-octulosonic-acid transferase: waaA.
Step 9: KDO2-lipid IVA => Lauroyl-KDO2-lipid IV(A). Dodecanoyl-[acyl-carrier protein] + KDO2-lipid IVA <=> Lauroyl-KDO2-lipid IV(A) + Acyl-carrier protein (R05146, EC 2.3.1.241). Catalysed by Kdo2-lipid IVA lauroyltransferase/acyltransferase: htrB (STSP2_01827).
Step 10: Lauroyl-KDO2-lipid IV(A) => KDO2-lipid A. Reaction R05075. No gene is listed for this step.

## Further reactions
  Octadecanoyl-[acyl-carrier protein] + H. pylori KDO2-lipid IVA <=> Stearoyl-KDO2-lipid IVA + Acyl-carrier protein (R12193, EC 2.3.1.-). Catalysed by Kdo2-lipid IVA lauroyltransferase/acyltransferase: htrB.
  3-Deoxy-D-manno-octulosonyl-lipid IV(A) + CMP-3-deoxy-D-manno-octulosonate <=> Di[3-deoxy-D-manno-octulosonyl]-lipid IV(A) + CMP (R06285, EC 2.4.99.13). Catalysed by 3-deoxy-D-manno-octulosonic-acid transferase: waaA.

## Other genes on the map
  rfaC (STSP2_01155): Lipopolysaccharide heptosyltransferase 1 [K02841; EC 2.4.99.23]
  rfaF_1 (STSP2_02126): ADP-heptose--LPS heptosyltransferase 2 [K02843; EC 2.4.99.24]
  rfaG (STSP2_02124): Lipopolysaccharide core biosynthesis protein RfaG [K02844; EC 2.4.1.-]
  rfaF_2 (STSP2_02244): ADP-heptose--LPS heptosyltransferase 2 [K02849; EC 2.4.99.25]
  STSP2_02851: ADP-heptose:LPS heptosyl transferase I [K02849; EC 2.4.99.25]

## Compounds on the reference map, across all species
UDP-N-acetyl-alpha-D-glucosamine; D-Ribulose 5-phosphate; Acyl-carrier protein; D-Arabinose 5-phosphate; 3-Deoxy-D-manno-octulosonate; Octadecanoyl-[acyl-carrier protein]; CMP-3-deoxy-D-manno-octulosonate; 3-Deoxy-D-manno-octulosonate 8-phosphate; UDP-2,3-bis(3-hydroxytetradecanoyl)glucosamine; UDP-3-O-(3-hydroxytetradecanoyl)-N-acetylglucosamine; Lipid X; 2,3,2'3'-Tetrakis(3-hydroxytetradecanoyl)-D-glucosaminyl-1,6-beta-D-glucosamine 1,4'-bisphosphate; Lipid A disaccharide; Dodecanoyl-[acyl-carrier protein]; Sedoheptulose 7-phosphate; Tetradecanoyl-[acp]; UDP-3-O-(3-hydroxytetradecanoyl)-D-glucosamine; 3-Deoxy-D-manno-octulosonyl-lipid IV(A); KDO2-lipid IVA; KDO2-lipid A; Lauroyl-KDO2-lipid IV(A); ADP-D-glycero-beta-D-manno-heptose; ADP-L-glycero-beta-D-manno-heptose; D-glycero-beta-D-manno-Heptose 7-phosphate; D-glycero-beta-D-manno-Heptose 1-phosphate; D-glycero-beta-D-manno-Heptose 1,7-bisphosphate; 4-O-Phospho-alpha-Kdo-(2->6)-lipid IVA; D-glycero-alpha-D-manno-Heptose 7-phosphate; D-glycero-alpha-D-manno-Heptose 1,7-bisphosphate; D-glycero-alpha-D-manno-Heptose 1-phosphate; GDP-D-glycero-alpha-D-manno-heptose; Lipid IIA; alpha-Kdo-(2->4)-alpha-Kdo-(2->6)-[4-P-L-Ara4N]-lipid A; (9Z)-Hexadec-9-enoyl-KDO2-lipid IV(A); KDO2-lipid A 1-diphosphate; PEtN-KDO2-lipid A; KDO2-lipid A 1-(2-aminoethyl diphosphate); KDO2-lipid A 1,4'-bis(2-aminoethyl diphosphate); Lipid IVB; Deacyl-lipid IVB; Deacyl-lipid IVA; H. pylori KDO2-lipid A; Palmitoleoyl-myristoyl-KDO2-lipid A; 3'-O-Deacylated KDO2-lipid A; C16-KDO2-lipid A; 1-Dephospho-KDO2-lipid A; 1-PEtN-KDO2-lipid A; 1-PEtN-KDO-lipid A; 4'-Dephosphorylated 1-PEtN-KDO-lipid A; H. pylori KDO-lipid A; Stearoyl-KDO2-lipid IVA; Lipid IIB; (S)-2-Hydroxymyristate-modified lipid A; H. pylori KDO2-lipid IVA

This pathway is Lipopolysaccharide biosynthesis - Anaerohalosphaera lusitana.
KEGG pathway alus00540
Class: Metabolism > Glycan biosynthesis and metabolism

Lipopolysaccharide (LPS) is the major component of the outer membrane of Gram-negative bacteria consisting of three domains: a hydrophobic anchor called lipid A, a non-repeating core oligosaccharide (OS) and a repetitive glycan polymer called O-antigen or O-polysaccharide (O-PS). The enzymes for the biosynthesis of lipid A are well conserved among Gram-negative bacterial species. The core OS connecting lipid A with O-antigen is divided into inner and outer parts. Five core types, K-12 and R1-R4, are identified in Escherichia coli, with the common inner part composed of Kdo (ketodeoxyoctulosonic acid) and Hep (heptose) residues and the outer part made of various sugar residues. O-antigen is the most variable part used for serotyping of pathogenic Escherichia coli, where about 170 types are known. All three domains are involved in toxicity, pathogenicity, antimicrobial resistance and other activities.

## Related pathways
  Pentose phosphate pathway; Amino sugar and nucleotide sugar metabolism
